EMBL GEMs Lactobacillus nagelii DSM 13675: Murein Recycling
Organism: Lactobacillus nagelii DSM 13675
8 reactions and 1 gene.
The model file names no subsystems; reactions are grouped by the subsystem or pathway that their identifiers have in BiGG, VMH, KEGG or MetaCyc, so a group may be only a fragment of its pathway.

1. D-alanine-D-alanine dipeptidase, EC 3.4.13.22
   D-Alanyl-D-alanine + H2O -> 2 D-Alanine  (cytosol)
   Genes: G6O73_RS07345

2. Murein D,D-endopeptidase (murein4px4px4p) (periplasm)
   H2O + Three disacharide linked murein units (tetrapeptide crosslinked tetrapeptide (A2pm->D-ala) & tetrapeptide corsslinked tetrapeptide (A2pm->D-ala)) (middle of chain) -> Three disacharide linked murein units (tetrapeptide crosslinked tetrapeptide (A2pm->D-ala), one uncrosslinked tetrapaptide) (middle of chain)  (periplasm)

3. Murein lytic transglycosylase (murein4px4p4p) (periplasm)
   Three disacharide linked murein units (tetrapeptide crosslinked tetrapeptide (A2pm->D-ala), one uncrosslinked tetrapaptide) (middle of chain) -> N-Acetyl-D-glucosamine(anhydrous)N-Acetylmuramyl-tetrapeptide + Two disacharide linked murein units, tetrapeptide corsslinked tetrapeptide (A2pm->D-ala) (middle of chain)  (periplasm)

4. N-Acetyl-D-glucosamine(anhydrous)N-Acetylmuramyl-tetrapeptide amidase (periplasm)
   N-Acetyl-D-glucosamine(anhydrous)N-Acetylmuramyl-tetrapeptide + H2O -> L-alanine-D-glutamate-meso-2,6-diaminoheptanedioate-D-alanine + N-Acetyl-D-glucosamine(anhydrous)N-Acetylmuramic acid  (periplasm)

5. N-Acetyl-D-glucosamine(anhydrous)N-Acetylmuramyl-tetrapeptide L,D-carboxypeptidase (periplasmic)
   N-Acetyl-D-glucosamine(anhydrous)N-Acetylmuramyl-tetrapeptide + H2O -> D-Alanine + N-Acetyl-D-glucosamine(anhydrous)N-Acetylmuramyl-tripeptide  (periplasm)

6. N-Acetyl-D-glucosamine(anhydrous)N-Acetylmuramyl-tripeptide amidase (periplasm)
   N-Acetyl-D-glucosamine(anhydrous)N-Acetylmuramyl-tripeptide + H2O -> L-alanine-D-glutamate-meso-2,6-diaminoheptanedioate + N-Acetyl-D-glucosamine(anhydrous)N-Acetylmuramic acid  (periplasm)

7. Murein D,D-endopeptidase (murein4px4p) (periplasm)
   H2O + Two disacharide linked murein units, tetrapeptide corsslinked tetrapeptide (A2pm->D-ala) (middle of chain) -> Two linked disacharide tetrapeptide murein units (uncrosslinked, middle of chain)  (periplasm)

8. Murein lytic transglycosylase (murein4p4p) (periplasm)
   Two linked disacharide tetrapeptide murein units (uncrosslinked, middle of chain) -> 2 N-Acetyl-D-glucosamine(anhydrous)N-Acetylmuramyl-tetrapeptide  (periplasm)